RNA processing > organelle machinery > pre-mRNA splicing > plastidial RNA splicing > splicing factor (CFM2)
Physcomitrium patens, MapMan bin assignment (PLAZA 5.0)

Identifier: 16.11.4.1.2
Parent bin: RNA processing > organelle machinery > pre-mRNA splicing > plastidial RNA splicing

Genes assigned to this bin (2):
- LOC112290331 (CRM-domain containing factor CFM3, chloroplastic/mitochondrial)
- LOC112289733 (CRM-domain containing factor CFM2, chloroplastic)
